Organism: Pseudodesulfovibrio cashew. Proteins placed by automatic annotation (unreviewed entries).

Other members. Genes: GM415_06305 (A0A6I6JAF7)

Pathway: methylamine degradation (one-carbon metabolism) in Pseudodesulfovibrio cashew.
